Coenzyme F0 biosynthesis in Longimycelium tulufanense

Class: Cofactor biosynthesis. Proteins placed by automatic annotation (unreviewed entries).

Member: 5-amino-6-(D-ribitylamino)uracil--L-tyrosine 4-hydroxyphenyl transferase (EC 2.5.1.147); 7,8-didemethyl-8-hydroxy-5-deazariboflavin synthase (EC 4.3.1.32). Genes: GCM10012275_33170 (A0A8J3C9D7)
  5-amino-6-(D-ribitylamino)uracil + L-tyrosine + S-adenosyl-L-methionine = 5-amino-5-(4-hydroxybenzyl)-6-(D-ribitylimino)-5,6-dihydrouracil + 2-iminoacetate + 5'-deoxyadenosine + L-methionine + H(+) [RHEA:55200]
  5-amino-5-(4-hydroxybenzyl)-6-(D-ribitylimino)-5,6-dihydrouracil + S-adenosyl-L-methionine = 7,8-didemethyl-8-hydroxy-5-deazariboflavin + 5'-deoxyadenosine + L-methionine + NH4(+) + H(+) [RHEA:55204]
